Organism: Musa acuminata
Source: MapMan bin assignment (PLAZA 5.0)

Substrate-to-CDC48 bridging factor (2):
Ma04_g23760, Ma05_g10300

MapMan bin: Protein homeostasis > ubiquitin-proteasome system > membrane-associated protein degradation > lipid droplet-associated protein degradation (LDAD)
Identifier: 19.2.4.4
Parent bin: Protein homeostasis > ubiquitin-proteasome system > membrane-associated protein degradation
Child terms with annotated genes: Protein homeostasis > ubiquitin-proteasome system > membrane-associated protein degradation > lipid droplet-associated protein degradation (LDAD) > substrate-to-CDC48 bridging factor (PUX10) (2)
